# Ribosome - Acanthisitta chloris (rifleman)
KEGG pathway achl03010
Organism: Acanthisitta chloris (rifleman) (Eukaryotes > Animals > Birds > Passeriformes)
Genes are placed on KEGG's reference pathway by orthology. The organism may not use every step.
Class: Genetic Information Processing > Translation

[Genes]
* RPSA (103810058): 40S ribosomal protein SA isoform X1 [K02998]
* RPS2 (103797861): 40S ribosomal protein S2 [K02981]
* RPS3A (103804304): 40S ribosomal protein S3a [K02984]
* 103803832: 40S ribosomal protein S4 [K02987]
* RPS6 (103799459): 40S ribosomal protein S6 [K02991]
* RPS7 (103797816): 40S ribosomal protein S7 [K02993]
* 103804656: 40S ribosomal protein S8 [K02995]
* RPS10 (103798819): 40S ribosomal protein S10 [K02947]
* RPS11 (103804268): 40S ribosomal protein S11 [K02949]
* RPS12 (103799631): 40S ribosomal protein S12 [K02951]
* RPS13 (103811516): 40S ribosomal protein S13 [K02953]
* RPS14 (103800452): 40S ribosomal protein S14 [K02955]
* RPS15 (103811563): 40S ribosomal protein S15 [K02958]
* RPS15A (103797052): 40S ribosomal protein S15a [K02957]
* RPS16 (103798175): 40S ribosomal protein S16 [K02960]
* RPS17 (103805159): 40S ribosomal protein S17 [K02962]
* RPS18 (103798886): 40S ribosomal protein S18 [K02964]
* RPS20 (103806858): 40S ribosomal protein S20 [K02969]
* RPS21 (103809356): 40S ribosomal protein S21 [K02971]
* RPS23 (103808352): 40S ribosomal protein S23 [K02973]
* RPS24 (103808090): 40S ribosomal protein S24 isoform X1 [K02974]
* RPS25 (103805288): 40S ribosomal protein S25 [K02975]
* 103798843: 40S ribosomal protein S27-like [K02978]
* 103800113: 40S ribosomal protein S27-like [K02978]
* RPS27A (103800084): LOW QUALITY PROTEIN: ubiquitin-40S ribosomal protein S27a [K02977]
* FAU (103810939): ubiquitin-like protein fubi and ribosomal protein S30 [K02983]
* RACK1 (103809068): guanine nucleotide-binding protein subunit beta-2-like 1 [K14753]
* MRPS2 (103811857): 28S ribosomal protein S2, mitochondrial [K02967]
* MRPS6 (103803185): 28S ribosomal protein S6, mitochondrial [K02990]
* MRPS7 (103799962): 28S ribosomal protein S7, mitochondrial [K02992]
* MRPS9 (103802368): 28S ribosomal protein S9, mitochondrial [K02996]
* MRPS10 (103811420): 28S ribosomal protein S10, mitochondrial [K02946]
* MRPS11 (103811473): 28S ribosomal protein S11, mitochondrial [K02948]
* MRPS14 (103810178): 28S ribosomal protein S14, mitochondrial [K02954]
* MRPS15 (103799996): 28S ribosomal protein S15, mitochondrial [K02956]
* MRPS17 (103803351): 28S ribosomal protein S17, mitochondrial [K02961]
* MRPS18C (103798499): 28S ribosomal protein S18c, mitochondrial [K02963]
* MRPS18A (103809527): 28S ribosomal protein S18a, mitochondrial [K02963]
* MRPS22 (103809403): 28S ribosomal protein S22, mitochondrial [K17401]
* 103809970: 28S ribosomal protein S23, mitochondrial-like [K17402]
* MRPS24 (103797591): 28S ribosomal protein S24, mitochondrial [K17403]
* MRPS25 (103803759): 28S ribosomal protein S25, mitochondrial [K17404]
* MRPS26 (103801642): 28S ribosomal protein S26, mitochondrial [K17405]
* MRPS27 (103811923): 28S ribosomal protein S27, mitochondrial [K17406]
* DAP3 (103798812): 28S ribosomal protein S29, mitochondrial [K17408]
* MRPS30 (103800598): 28S ribosomal protein S30, mitochondrial [K17409]
* MRPS31 (103805397): 28S ribosomal protein S31, mitochondrial [K17410]
* MRPS33 (103805560): 28S ribosomal protein S33, mitochondrial [K17411]
* MRPS34 (103803908): 28S ribosomal protein S34, mitochondrial [K17412]
* MRPS35 (103797117): 28S ribosomal protein S35, mitochondrial [K17413]
* KGD4 (103808456): 28S ribosomal protein S36, mitochondrial [K17414]
* RPL3L (103797863): 60S ribosomal protein L3-like [K02925]
* RPL3 (103803236): 60S ribosomal protein L3 [K02925]
* RPL4 (103810957): 60S ribosomal protein L4 [K02930]
* RPL5 (103805091): 60S ribosomal protein L5 [K02932]
* RPL6 (103803587): 60S ribosomal protein L6 isoform X1 [K02934]
* RPL7 (103810738): 60S ribosomal protein L7 [K02937]
* RPL7A (103807491): 60S ribosomal protein L7a [K02936]
* RPL8 (103802906): 60S ribosomal protein L8 isoform X1 [K02938]
* RPL9 (103807212): 60S ribosomal protein L9 [K02940]
* RPL10A (103802556): 60S ribosomal protein L10a [K02865]
* RPL11 (103798632): 60S ribosomal protein L11 [K02868]
* RPL12 (103802807): 60S ribosomal protein L12 [K02870]
* RPL13 (103809265): 60S ribosomal protein L13 [K02873]
* RPL13A (103808501): 60S ribosomal protein L13a [K02872]
* RPL14 (103800778): 60S ribosomal protein L14 [K02875]
* RPL15 (103798717): 60S ribosomal protein L15 [K02877]
* 103804176: 60S ribosomal protein L17 [K02880]
* 103805398: 60S ribosomal protein L17-like [K02880]
* RPL18A (103809905): 60S ribosomal protein L18a [K02882]
* RPL19 (103802445): 60S ribosomal protein L19 [K02885]
* RPL21 (103799141): 60S ribosomal protein L21 [K02889]
* RPL22L1 (103803000): 60S ribosomal protein L22-like 1 [K02891]
* RPL23 (103807161): 60S ribosomal protein L23 [K02894]
* RPL23A (103807043): 60S ribosomal protein L23a [K02893]
* RSL24D1 (103804742): probable ribosome biogenesis protein RLP24 [K02896]
* RPL24 (103807283): 60S ribosomal protein L24 [K02896]
* 103808129: 60S ribosomal protein L26 [K02898]
* RPL27 (103811196): 60S ribosomal protein L27 [K02901]
* RPL27A (103798892): 60S ribosomal protein L27a [K02900]
* RPL29 (103809053): 60S ribosomal protein L29 [K02905]
* RPL30 (103800572): 60S ribosomal protein L30 [K02908]
* RPL31 (103797259): 60S ribosomal protein L31 [K02910]
* RPL32 (103807091): 60S ribosomal protein L32 [K02912]
* RPL34 (103804208): 60S ribosomal protein L34 [K02915]
* RPL35 (103797630): 60S ribosomal protein L35 [K02918]
* RPL35A (103797558): 60S ribosomal protein L35a [K02917]
* RPL36 (103798695): 60S ribosomal protein L36 [K02920]
* 103804180: 60S ribosomal protein L37 [K02922]
* 103806396: 60S ribosomal protein L37 [K02922]
* RPL37A (103804822): 60S ribosomal protein L37a [K02921]
* UBA52 (103807173): ubiquitin-60S ribosomal protein L40 [K02927]
* 103808118: 60S ribosomal protein L36a [K02929]
* RPLP0 (103811980): 60S acidic ribosomal protein P0 [K02941]
* RPLP2 (103805523): 60S acidic ribosomal protein P2 [K02943]
* MRPL1 (103797994): LOW QUALITY PROTEIN: 39S ribosomal protein L1, mitochondrial [K02863]
* MRPL3 (103808086): 39S ribosomal protein L3, mitochondrial [K02906]
* MRPL9 (103806391): 39S ribosomal protein L9, mitochondrial [K02939]
* MRPL13 (103806501): 39S ribosomal protein L13, mitochondrial [K02871]
* MRPL14 (103808181): 39S ribosomal protein L14, mitochondrial [K02874]
* MRPL15 (103806566): 39S ribosomal protein L15, mitochondrial [K02876]
* MRPL16 (103807812): 39S ribosomal protein L16, mitochondrial [K02878]
* MRPL18 (103810342): 39S ribosomal protein L18, mitochondrial [K02881]
* MRPL19 (103811499): LOW QUALITY PROTEIN: 39S ribosomal protein L19, mitochondrial [K02884]
* MRPL20 (103805860): 39S ribosomal protein L20, mitochondrial [K02887]
* MRPL21 (103799400): 39S ribosomal protein L21, mitochondrial [K02888]
* MRPL22 (103803293): 39S ribosomal protein L22, mitochondrial [K02890]
* MRPL27 (103810211): 39S ribosomal protein L27, mitochondrial [K02899]
* MRPL30 (103801081): 39S ribosomal protein L30, mitochondrial [K02907]
* MRPL32 (103809576): 39S ribosomal protein L32, mitochondrial [K02911]
* MRPL33 (103807873): 39S ribosomal protein L33, mitochondrial [K02913]
* MRPL34 (103799942): 39S ribosomal protein L34, mitochondrial [K02914]
* MRPL35 (103810018): 39S ribosomal protein L35, mitochondrial [K02916]
* MRPL37 (103811990): 39S ribosomal protein L37, mitochondrial [K17418]
* MRPL38 (103807991): 39S ribosomal protein L38, mitochondrial [K17419]
* MRPL39 (103810936): 39S ribosomal protein L39, mitochondrial [K17420]
* MRPL40 (103798871): 39S ribosomal protein L40, mitochondrial [K17421]
* MRPL42 (103807153): 39S ribosomal protein L42, mitochondrial [K17423]
* MRPL43 (103810424): 39S ribosomal protein L43, mitochondrial [K17424]
* MRPL44 (103808106): 39S ribosomal protein L44, mitochondrial [K17425; EC 3.1.26.-]
* MRPL45 (103800937): 39S ribosomal protein L45, mitochondrial [K17426]
* MRPL46 (103799878): 39S ribosomal protein L46, mitochondrial [K17427]
* MRPL47 (103803003): 39S ribosomal protein L47, mitochondrial [K17428]
* MRPL48 (103808634): 39S ribosomal protein L48, mitochondrial [K17429]
* MRPL50 (103799510): 39S ribosomal protein L50, mitochondrial [K17431]
* MRPL52 (103809693): 39S ribosomal protein L52, mitochondrial [K17433]
* MRPL53 (103802075): 39S ribosomal protein L53, mitochondrial [K17434]
* MRPL54 (103810523): 39S ribosomal protein L54, mitochondrial [K17435]
